L-proline biosynthesis in Vibrio cincinnatiensis DSM 19608

Class: Amino-acid biosynthesis. Proteins placed by automatic annotation (unreviewed entries).

Sub-pathway: L-glutamate 5-semialdehyde from L-glutamate
Step 1 of 2: glutamate 5-kinase (EC 2.7.2.11). Genes: proB (SAMN02745782_01111, A0A1T4MQU2)
  L-glutamate + ATP = L-glutamyl 5-phosphate + ADP [RHEA:14877]
Step 2 of 2: glutamate-5-semialdehyde dehydrogenase (EC 1.2.1.41). Genes: proA (SAMN02745782_01110, A0A1T4MQ54)
  L-glutamate 5-semialdehyde + phosphate + NADP(+) = L-glutamyl 5-phosphate + NADPH + H(+) [RHEA:19541]

Sub-pathway: L-proline from L-glutamate 5-semialdehyde
Step 1 of 1: pyrroline-5-carboxylate reductase (EC 1.5.1.2). Genes: proC (SAMN02745782_02158, A0A1T4QJP9)
  L-proline + NAD(+) = (S)-1-pyrroline-5-carboxylate + NADH + 2 H(+) [RHEA:14105]
  L-proline + NADP(+) = (S)-1-pyrroline-5-carboxylate + NADPH + 2 H(+) [RHEA:14109]
